Cellular processes

Organism: Solanum lycopersicum
Source: Plant Reactome R-SLY-2894886; GO: cellular process (GO:0009987)

Inferred computationally, by protein orthology, from the curated rice pathway; names of forms and residue numbers follow that pathway's proteins.

Sub-pathways:
- Cell cycle

Participating genes (sub-pathways included) (62): DNApolalpha, DP1, LOC101243636, LOC101243681, LOC101244042, LOC101244053, LOC101244828, LOC101246966, LOC101247031, LOC101248452, LOC101248768, LOC101248769, LOC101249010, LOC101249468, LOC101250674, LOC101250867, LOC101252021, LOC101252143, LOC101252714, LOC101253010, LOC101253215, LOC101254462, LOC101254825, LOC101255149, LOC101255630, LOC101255870, LOC101256637, LOC101258371, LOC101258564, LOC101258997, LOC101259026, LOC101259362, LOC101260027, LOC101260396, LOC101261480, LOC101262116, LOC101262281, LOC101263411, LOC101264324, LOC101264792, LOC101264867, LOC101265438, LOC101266715, LOC101267918, LOC101268250, LOC101268807, LOC101268826, RBR1, RPA32a, RPA32b, Solyc01g094760.3, Solyc02g064910.2, Solyc05g014540.3, Solyc06g060150.3, Solyc06g074010.3, Solyc08g066330.2, cdc2A-2, cycD3, cycd3c2, cycd3c3, krp2, pcna